Organism: Actinidia chinensis
Source: MapMan bin assignment (PLAZA 5.0)

Genes assigned to this bin (1):
- Actinidia09837

MapMan bin: Nucleotide metabolism > deoxynucleotides > biosynthesis > ribonucleoside-diphosphate reductase heterodimer > large subunit
Identifier: 6.3.1.1.1
Parent bin: Nucleotide metabolism > deoxynucleotides > biosynthesis > ribonucleoside-diphosphate reductase heterodimer
